L-homocysteine biosynthesis in Prauserella flavalba

Class: Amino-acid biosynthesis. Proteins placed by automatic annotation (unreviewed entries).

Sub-pathway: L-homocysteine from S-adenosyl-L-homocysteine
Step 1 of 1: adenosylhomocysteinase (EC 3.13.2.1). Genes: ahcY (BA062_22415, A0A318LJS8), ahcY (BA062_16270, A0A318LRC7)
  S-adenosyl-L-homocysteine + H2O = L-homocysteine + adenosine [RHEA:21708]
